Fatty acid activation in Streptosporangium subroseum CGMCC 4 2132
Subsystem of EMBL GEMs Streptosporangium subroseum CGMCC 4 2132, a genome-scale metabolic model of Streptosporangium subroseum CGMCC 4 2132. It holds 6 reactions and 6 genes.
The model file names no subsystems; reactions are grouped by the subsystem or pathway that their identifiers have in BiGG, VMH, KEGG or MetaCyc, so a group may be only a fragment of its pathway.

1. Fatty acid  CoA ligase  hexadecanoate, EC 6.2.1.3
   ATP + CoA + Hexadecanoate (n-C16:0) => AMP + Palmitoyl-CoA (n-C16:0CoA) + Diphosphate  (cytosol)
   Genes: WP_089205045.1 or WP_089205657.1 or WP_089207707.1 or WP_089207943.1 or WP_089210679.1 or WP_089212741.1

2. Fatty acid  CoA ligase  hexadecenoate
   ATP + CoA + Hexadecenoate (n-C16:1) => AMP + Hexadecenoyl-CoA (n-C16:1CoA) + Diphosphate  (cytosol)
   Genes: WP_089205657.1 or WP_089207707.1 or WP_089207943.1 or WP_089210679.1

3. Fatty acid  CoA ligase  octadecanoate, EC 6.2.1.3
   ATP + CoA + Octadecanoate (n-C18:0) => AMP + Diphosphate + Stearoyl-CoA (n-C18:0CoA)  (cytosol)
   Genes: WP_089207943.1

4. Fatty acid  CoA ligase  octadecenoate
   ATP + CoA + Octadecenoate (n-C18:1) => AMP + Octadecenoyl-CoA (n-C18:1CoA) + Diphosphate  (cytosol)
   Genes: WP_089205657.1 or WP_089207707.1 or WP_089207943.1 or WP_089210679.1

5. Fatty-acid--CoA ligase
   ATP + CoA + Arachidic acid => AMP + Diphosphate + Arachidyl coenzyme A  (cytosol)
   Genes: WP_089207943.1

6. Fatty-acid--CoA ligase (octanoate), EC 6.2.1.3
   ATP + CoA + Octanoate (n-C8:0) => AMP + Octanoyl-CoA (n-C8:0CoA) + Diphosphate  (cytosol)
   Genes: WP_089207943.1